Organism: Fulvimarina manganoxydans. Proteins placed by automatic annotation (unreviewed entries).

Member: apolipoprotein N-acyltransferase (EC 2.3.1.269). Genes: lnt (SAMN06297251_1192, A0A1W2DZB5)
  N-terminal S-1,2-diacyl-sn-glyceryl-L-cysteinyl-[lipoprotein] + a glycerophospholipid = N-acyl-S-1,2-diacyl-sn-glyceryl-L-cysteinyl-[lipoprotein] + a 2-acyl-sn-glycero-3-phospholipid + H(+) [RHEA:48228]

Pathway: lipoprotein biosynthesis (N-acyl transfer) (protein modification) in Fulvimarina manganoxydans.
